16S rRNA modification in Escherichia coli K-12 sub MG1655

Genome GCF_000005845.2 (Gammaproteobacteria); 12 of 16 orthologous groups present.

- RsmA, 16S rRNA A1518 and A1519 N6-dimethyltransferase RsmA/KsgA/DIM1 (COG0030; EC 2.1.1.182): b0051 (NP_414593.1, 273 aa)
- RsmB, 16S rRNA C967 or C1407 C5-methylase, RsmB/RsmF family (COG0144; EC 2.1.1.176): b1835 (NP_416349.2, 479 aa), b3289 (NP_417747.1, 429 aa)
- RsmC, 16S rRNA G1207 or 23S rRNA G1835 methylase RsmC/RlmG (COG2813; EC 2.1.1.172;EC 2.1.1.174): b3084 (NP_417555.4, 378 aa), b4371 (NP_418788.1, 343 aa)
- RsmD, 16S rRNA G966 N2-methylase RsmD (COG0742; EC 2.1.1.171): b3465 (NP_417922.1, 198 aa)
- RsmE, 16S rRNA U1498 N3-methylase RsmE (COG1385; EC 2.1.1.193): b2946 (NP_417421.4, 243 aa)
- RsmG, 16S rRNA G527 N7-methylase RsmG (COG0357; EC 2.1.1.170): b3740 (NP_418196.1, 207 aa)
- RmsH, 16S rRNA C1402 N4-methylase RsmH (COG0275; EC 2.1.1.199): b0082 (NP_414624.1, 313 aa)
- RsmI, 16S rRNA C1402 (ribose-2'-O) methylase RsmI (COG0313; EC 2.1.1.198): b3146 (NP_417615.1, 286 aa)
- RimM, 16S rRNA maturation factor RimM (COG0806): b2608 (NP_417099.4, 182 aa)
- RsuA, 16S rRNA U516 or 23S rRNA U2605 pseudouridylate synthase RsuA (COG1187; EC 5.4.99.19): b1135 (NP_415653.4, 217 aa), b1269 (NP_415785.1, 291 aa), b2183 (NP_416688.1, 231 aa), b4022 (NP_418446.1, 290 aa)
- YbeY, 16S rRNA maturation RNase YbeY (COG0319): b0659 (NP_415192.1, 155 aa)
- RlmE, 16S rRNA U1369 methylase RlmE/FtsJ (COG0293): b3179 (NP_417646.1, 209 aa)
Not found in this genome: IMP4 (COG2136), Nop10 (COG2260), Tsr3 (COG2042), GAR1 (COG3277)
